L-histidine degradation into L-glutamate in Phocaeicola sartorii

Class: Amino-acid degradation. Proteins placed by automatic annotation (unreviewed entries).

Sub-pathway: N-formimidoyl-L-glutamate from L-histidine
Step 1 of 3: histidine ammonia-lyase (EC 4.3.1.3). Genes: C802_04089 (R9HZ52)
  L-histidine = trans-urocanate + NH4(+) [RHEA:21232]
Step 2 of 3: urocanate hydratase (EC 4.2.1.49). Genes: C802_04093 (R9I6W4)
  4-imidazolone-5-propanoate = trans-urocanate + H2O [RHEA:13101]
Step 3 of 3: imidazolonepropionase (EC 3.5.2.7). Genes: hutI (C802_04091, R9HYK9)
  4-imidazolone-5-propanoate + H2O = N-formimidoyl-L-glutamate [RHEA:23660]

Not placed at a step:
Other members. Genes: C802_04092 (R9HYR6)
